Organism: Chondrus crispus
Source: MapMan bin assignment (Mercator4 X4, Ensembl Plants 39)

Pyrophosphate-dependent (1):
CHC_T00007415001

MapMan bin: Cellular respiration > glycolysis > cytosolic glycolysis > phosphofructokinase activities
Identifier: 2.1.1.1
Parent bin: Cellular respiration > glycolysis > cytosolic glycolysis
Child terms with annotated genes: Cellular respiration > glycolysis > cytosolic glycolysis > phosphofructokinase activities > pyrophosphate-dependent phosphofructokinase (1)
